Pathway: Selenocompound metabolism - Siccibacter colletis
KEGG pathway scol00450
Organism: Siccibacter colletis (Prokaryotes > Bacteria > Enterobacteria > Siccibacter)
Derived from the reference map by orthology, which does not show that the pathway is active here.
Class: Metabolism > Metabolism of other amino acids

Reactions:
  L-Selenocysteine => L-Alanine + Hydrogen selenide. L-Selenocysteine + Reduced acceptor <=> Hydrogen selenide + L-Alanine + Acceptor (R03599, EC 4.4.1.16). Catalysed by cysteine desulfurase / selenocysteine lyase: sufS (KFZ77_08250).
  Hydrogen selenide => Selenophosphoric acid. ATP + Hydrogen selenide + H2O <=> AMP + Selenophosphoric acid + Orthophosphate (R03595, EC 2.7.9.3). Catalysed by selenide, water dikinase: selD (KFZ77_07800).
  L-Seryl-tRNA(Sec) + Selenophosphoric acid => L-Selenocysteinyl-tRNA(Sec). L-Seryl-tRNA(Sec) + Selenophosphoric acid <=> L-Selenocysteinyl-tRNA(Sec) + Orthophosphate (R08219, EC 2.9.1.1). Catalysed by L-seryl-tRNA(Ser) seleniumtransferase: selA (KFZ77_00585), KFZ77_16985.
  Selenate => Adenylyl selenate. ATP + Selenate <=> Diphosphate + Adenylyl selenate (R04929, EC 2.7.7.4). Catalysed by sulfate adenylyltransferase subunit 1: cysN (KFZ77_15560); sulfate adenylyltransferase subunit 2: cysD (KFZ77_15565).
  Se-Methyl-L-selenocysteine => Methaneselenol. Se-Methyl-L-selenocysteine + H2O <=> Pyruvate + Ammonia + Methaneselenol (R09366, EC 4.4.1.1). Catalysed by cystathionine gamma-lyase: KFZ77_13920.
  L-Selenocysteine => L-Selenocystathionine. O-Phosphorylhomoserine + L-Selenocysteine <=> L-Selenocystathionine + Orthophosphate (R04944, EC 2.5.1.48). Catalysed by cystathionine gamma-synthase: metB (KFZ77_18205).
  L-Selenocystathionine => Selenohomocysteine. L-Selenocystathionine + H2O <=> Selenohomocysteine + Ammonia + Pyruvate (R04941, EC 4.4.1.13). Catalysed by cysteine-S-conjugate beta-lyase: metC (KFZ77_03050); cysteine-S-conjugate beta-lyase: KFZ77_08520, KFZ77_11760.
  Selenohomocysteine => L-Selenomethionine. Selenohomocysteine + 5-Methyltetrahydropteroyltri-L-glutamate <=> L-Selenomethionine + Tetrahydropteroyltri-L-glutamate (R09365, EC 2.1.1.13, 2.1.1.14). Catalysed by 5-methyltetrahydrofolate--homocysteine methyltransferase: metH (KFZ77_17860); 5-methyltetrahydropteroyltriglutamate--homocysteine methyltransferase: metE (KFZ77_18870).
  L-Selenomethionine => Methaneselenol. L-Selenomethionine + H2O <=> Methaneselenol + Ammonia + 2-Oxobutanoate (R04770, EC 4.4.1.1). Catalysed by cystathionine gamma-lyase: KFZ77_13920.
  L-Selenomethionine => Selenomethionyl-tRNA(Met). ATP + L-Selenomethionine + tRNA(Met) <=> AMP + Diphosphate + Selenomethionyl-tRNA(Met) (R04773, EC 6.1.1.10). Catalysed by methionyl-tRNA synthetase: metG (KFZ77_13010).
  L-Selenocysteine => L-Selenocystathionine. O-Succinyl-L-homoserine + L-Selenocysteine <=> L-Selenocystathionine + Succinate (R04946, EC 2.5.1.48). Catalysed by cystathionine gamma-synthase: metB.
  Selenite => Hydrogen selenide. Hydrogen selenide + 3 NADP+ + 3 H2O <=> Selenite + 3 NADPH + 5 H+ (R03596, EC 1.8.1.9). Catalysed by thioredoxin reductase (NADPH): trxB (KFZ77_06530).
  Methylselenic acid => Methaneselenol. 2 NADPH + 2 H+ + Methylselenic acid <=> 2 NADP+ + 2 H2O + Methaneselenol (R09372, EC 1.8.1.9). Catalysed by thioredoxin reductase (NADPH): trxB.
